SSTR5: predicted functional interactions
Reactome functional interaction network. Organism: Homo sapiens.

- SSTR5 has a predicted functional interaction (classifier score) with SSTR1 (0.96), SSTR2 (0.94), SSTR3 (0.94), SSTR4 (0.96).